Isopentenyl diphosphate biosynthesis via mevalonate pathway in Urocitellus parryii

Class: Isoprenoid biosynthesis. Proteins placed by automatic annotation (unreviewed entries).

Sub-pathway: isopentenyl diphosphate from (R)-mevalonate
Step 1 of 3: mevalonate kinase (EC 2.7.1.36). Genes: MVK (A0A8D2IE67)
  (R)-mevalonate + ATP = (R)-5-phosphomevalonate + ADP + H(+) [RHEA:17065]
Step 2 of 3: phosphomevalonate kinase (EC 2.7.4.2). Genes: PMVK (A0A8D2GT94)
  (R)-5-phosphomevalonate + ATP = (R)-5-diphosphomevalonate + ADP [RHEA:16341]
